A KEGG organism pathway
Organism: Streptococcus oralis (Prokaryotes > Bacteria > Bacilli > Streptococcus)
Projected from a reference pathway through KEGG orthologs, so not all of it need apply to this organism.

Reactions
- L-Glutamate <=> Ammonia + 2-Oxoglutarate. L-Glutamate + NADP+ + H2O <=> 2-Oxoglutarate + Ammonia + NADPH + H+ (R00248, EC 1.4.1.4). Catalysed by glutamate dehydrogenase (NADP+): gdhA (SOR_0778).
- L-Glutamate => L-Glutamine. ATP + L-Glutamate + Ammonia <=> ADP + Orthophosphate + L-Glutamine (R00253, EC 6.3.1.2). Catalysed by glutamine synthetase: glnA (SOR_0365).
- L-Glutamine => Ammonia + L-Glutamate. L-Glutamine + H2O <=> L-Glutamate + Ammonia (R00256, EC 6.3.5.5). Catalysed by carbamoyl-phosphate synthase large subunit: carB (SOR_1285); carbamoyl-phosphate synthase small subunit: carA (SOR_1286).
- L-Glutamine => Carbamoyl phosphate. 2 ATP + L-Glutamine + HCO3- + H2O <=> 2 ADP + Orthophosphate + L-Glutamate + Carbamoyl phosphate (R00575, EC 6.3.5.5). Catalysed by carbamoyl-phosphate synthase large subunit: carB; carbamoyl-phosphate synthase small subunit: carA.
- L-Glutamine => D-Glucosamine 6-phosphate. L-Glutamine + D-Fructose 6-phosphate <=> L-Glutamate + D-Glucosamine 6-phosphate (R00768, EC 2.6.1.16). Catalysed by glutamine---fructose-6-phosphate transaminase (isomerizing): SOR_1725.
- L-Glutamine => 5-Phosphoribosylamine. 5-Phosphoribosylamine + Diphosphate + L-Glutamate <=> L-Glutamine + 5-Phospho-alpha-D-ribose 1-diphosphate + H2O (R01072, EC 2.4.2.14). Catalysed by amidophosphoribosyltransferase: purF (SOR_0043).
- L-Alanine <=> Pyruvate. L-Alanine + 2-Oxoglutarate <=> Pyruvate + L-Glutamate (R00258, EC 2.6.1.2). Catalysed by alanine-synthesizing transaminase: alaT (SOR_0237).
- Pyruvate => L-Alanine. L-Alanine + NAD+ + H2O <=> Pyruvate + Ammonia + NADH + H+ (R00396, EC 1.4.1.1). Catalysed by alanine dehydrogenase: SOR_1216.
- L-Aspartate => L-Asparagine. ATP + L-Aspartate + Ammonia <=> AMP + Diphosphate + L-Asparagine (R00483, EC 6.3.1.1). Catalysed by aspartate--ammonia ligase: asnA (SOR_0260).
- L-Asparagine => L-Aspartate. L-Asparagine + H2O <=> L-Aspartate + Ammonia (R00485, EC 3.5.1.1). Catalysed by L-asparaginase: ansB (SOR_0233).
- L-Asparagine => 2-Oxosuccinamate. L-Asparagine + 2-Oxo acid <=> 2-Oxosuccinamate + L-Amino acid (R01346, EC 2.6.1.14). Catalysed by asparagine---oxo-acid transaminase: SOR_0639.
- L-Aspartate => N6-(1,2-Dicarboxyethyl)-AMP. GTP + IMP + L-Aspartate <=> GDP + Orthophosphate + N6-(1,2-Dicarboxyethyl)-AMP (R01135, EC 6.3.4.4). Catalysed by adenylosuccinate synthase: SOR_0021.
- N6-(1,2-Dicarboxyethyl)-AMP => Fumarate. N6-(1,2-Dicarboxyethyl)-AMP <=> Fumarate + AMP (R01083, EC 4.3.2.2). Catalysed by adenylosuccinate lyase: purB (SOR_0053).
- L-Aspartate => N-Carbamoyl-L-aspartate. Carbamoyl phosphate + L-Aspartate <=> Orthophosphate + N-Carbamoyl-L-aspartate (R01397, EC 2.1.3.2). Catalysed by aspartate carbamoyltransferase catalytic subunit: pyrB (SOR_1287).
- L-Aspartate => N-(L-Arginino)succinate. ATP + L-Citrulline + L-Aspartate <=> AMP + Diphosphate + N-(L-Arginino)succinate (R01954, EC 6.3.4.5). Catalysed by argininosuccinate synthase: argG (SOR_1850).
- N-(L-Arginino)succinate => Fumarate. N-(L-Arginino)succinate <=> Fumarate + L-Arginine (R01086, EC 4.3.2.1). Catalysed by argininosuccinate lyase: argH (SOR_1849).

The pathway described above: Alanine, aspartate and glutamate metabolism - Streptococcus oralis
KEGG pathway sor00250
Class: Metabolism > Amino acid metabolism
